AMP biosynthesis via salvage pathway in Bipolaris maydis ATCC 48331

Class: Purine metabolism. Proteins placed by automatic annotation (unreviewed entries).

Sub-pathway: AMP from adenine
Step 1 of 1: adenine phosphoribosyltransferase (EC 2.4.2.7). Genes: COCC4DRAFT_123866 (N4XP37)
  AMP + diphosphate = 5-phospho-alpha-D-ribose 1-diphosphate + adenine [RHEA:16609]

Sub-pathway: AMP from adenosine
Step 1 of 1: adenosine kinase (EC 2.7.1.20). Genes: COCC4DRAFT_33861 (N4WQ01)
  adenosine + ATP = AMP + ADP + H(+) [RHEA:20824]
